Pathway: Phosphotransferase system (PTS) - Anaerohalosphaera lusitana
KEGG pathway alus02060
Organism: Anaerohalosphaera lusitana (Prokaryotes > Bacteria > Planctomycetota > Anaerohalosphaera)
The steps and any description are KEGG's general ones. This genome's genes are matched to them by orthology.
Class: Environmental Information Processing > Membrane transport

The phosphoenolpyruvate (PEP)-dependent phosphotransferase system (PTS) is a major mechanism used by bacteria for uptake of carbohydrates, particularly hexoses, hexitols, and disaccharides, where the source of energy is from PEP. The PTS consists of two general components, enzyme I (EI) and histidine phosphocarrier protein (HPr), and of membrane-bound sugar specific permeases (enzymes II). Each enzyme II (EII) complex consists of one or two hydrophobic integral membrane domains (domains C and D) and two hydrophilic domains (domains A and B). EII complexes may exist as distinct proteins or as a single multidomain protein. The PTS catalyzes the uptake of carbohydrates and their conversion into their respective phosphoesters during transport. There are four successive phosphoryl transfers in the PTS. Initial autophosphorylation of EI, using PEP as a substrate, is followed by transfer of the phosphoryl group from EI to HPr. EIIA catalyzes the self-phosphoryl transfer from HPr after which the phosphoryl group is transferred to histidine or cysteine residues of EIIB. The sugar is transported through the membrane-bound EIIC and is phosphorylated by the appropriate sugar-specific EIIB.

Interactions and regulation (reference wiring, genes placed by orthology):
ptsI_2 activates ptsH by phosphorylation.
lacC is linked to beta-D-Fructose 1,6-bisphosphate (relation type not given).
Nitrogen is linked to fruA_1/fruA_3 (relation type not given).

Genes:
ptsI_2 (STSP2_02055): Phosphoenolpyruvate-protein phosphotransferase [K08483; EC 2.7.3.9]
ptsH (STSP2_02054): Phosphocarrier protein HPr [K02784]
lacC (STSP2_00460): Tagatose-6-phosphate kinase [K00882; EC 2.7.1.56]
ptsI_1 (STSP2_00396): Phosphoenolpyruvate-protein phosphotransferase [K08484; EC 2.7.3.9]
fruA_1 (STSP2_01783): EIIABC-Fru [K02806; EC 2.7.1.-]
fruA_3 (STSP2_02053): EIIABC-Fru [K02806; EC 2.7.1.-]
